Hypericibacter-adhaerens (paromita98/RECONSTRUCTION-OF-GENOME-SCALE-METABOLIC-MODEL): methylglyoxal degradation VI
Organism: Hypericibacter adhaerens
7 reactions and 19 genes.

- NAD + 1,2-Ethanediol ⇌ H+ + NADH + Glycolaldehyde in the cytosol. 1,2-Ethanediol:NAD+ oxidoreductase (EC 1.1.1.77), no gene assigned. KEGG R01781; MetaNetX MNXR107167.
- NAD + 1,2-Propanediol ⇌ H+ + NADH + L-Lactaldehyde in the cytosol. Propane-1,2-diol:NAD+ oxidoreductase (EC 1.1.1.77), no gene assigned. KEGG R02257; MetaNetX MNXR107413.
- NAD + (2S)-propane-1,2-diol ⇌ H+ + NADH + L-Lactaldehyde in the cytosol. (S)-Propane-1,2-diol:NAD+ oxidoreductase (EC 1.1.1.77), no gene assigned.
- NAD + (R)-1,2-Propanediol ⇌ H+ + NADH + D-Lactaldehyde in the cytosol. (R)-Propane-1,2-diol:NAD+ oxidoreductase (EC 1.1.1.77), no gene assigned. KEGG R03080; MetaNetX MNXR95713.
- H2O + NAD + D-Lactaldehyde → 2 H+ + NADH + D-Lactate in the cytosol. (R)-Lactaldehyde:NAD+ 2-oxidoreductase (EC 1.2.1.47), encoded by NZ_CP042582_1_1991479_1992948 or NZ_CP042582_1_2425901_2427379 or NZ_CP042582_1_2951513_2950020 or NZ_CP042582_1_2965629_2967080 or NZ_CP042582_1_3361467_3360052 or NZ_CP042582_1_4032008_4030599 or NZ_CP042582_1_4076537_4075089 or NZ_CP042582_1_4664108_4662582 or NZ_CP042582_1_5062143_5063585 or NZ_CP042582_1_5118414_5119880 or NZ_CP042582_1_5355824_5357293 or NZ_CP042582_1_714560_713142 or NZ_CP042582_1_716219_714801 or NZ_CP042582_1_722155_720719 or NZ_CP042582_1_957143_958567. KEGG R01735; MetaNetX MNXR101019.
- 2 Cytochrome c3+ + D-Lactate → 2 H+ + Pyruvate + 2 Cytochrome c2+ in the cytosol. (R)-Lactate:ferricytochrome-c 2-oxidoreductase (EC 1.1.2.4), encoded by (NZ_CP042582_1_1348145_1349491 or NZ_CP042582_1_4477621_4476176) and NZ_CP042582_1_4476091_4474931.
- NAD + D-Lactaldehyde ⇌ H+ + NADH + 2-Oxopropanal in the cytosol. (R)-Lactaldehyde:NAD+ oxidoreductase (EC 1.1.1.21, 1.1.1.139), encoded by NZ_CP042582_1_4682202_4681402. KEGG R02527; MetaNetX MNXR101008.